EMBL GEMs Xiangella phaseoli CGMCC 4 7038: Oxidative Phosphorylation
Organism: Xiangella phaseoli CGMCC 4 7038
18 reactions and 34 genes.
The model file names no subsystems; reactions are grouped by the subsystem or pathway that their identifiers have in BiGG, VMH, KEGG or MetaCyc, so a group may be only a fragment of its pathway.

1. Cytochrome oxidase bd (ubiquinol-8: 2 protons) (CYTBD)
   2 H+ [cytosol] + 0.5 O2 [cytosol] + Ubiquinol-8 [cytosol] → H2O [cytosol] + Ubiquinone-8 [cytosol] + 2 H+ [extracellular space]
   Genes: WP_092375752.1 and WP_092375754.1 and WP_092378693.1 and WP_092380613.1

2. Glucose dehydrogenase (ubiquinone-8 as acceptor) (periplasm) (GLCDpp)
   Ubiquinone-8 [cytosol] + D-Glucose [periplasm] + H2O [periplasm] → Ubiquinol-8 [cytosol] + D-Gluconate [periplasm] + H+ [periplasm]
   Genes: WP_092373332.1 or WP_092373434.1 or WP_092377662.1

3. L-Lactate dehydrogenase (ubiquinone) (L_LACD2), EC 1.1.2.3
   L-Lactate + Ubiquinone-8 → Pyruvate + Ubiquinol-8  (cytosol)
   Genes: WP_092380393.1 or (WP_092376870.1 and WP_092376872.1 and WP_092377537.1)

4. Pyruvate oxidase (POX)
   H2O + Pyruvate + Ubiquinone-8 → Acetate + CO2 + Ubiquinol-8  (cytosol)
   Genes: WP_092382976.1

5. NADH dehydrogenase (ubiquinone-8 ) (NADH5)
   H+ + NADH + Ubiquinone-8 → NAD+ + Ubiquinol-8  (cytosol)
   Genes: WP_092380011.1 or WP_092380697.1

6. NADPH Quinone Reductase (Ubiquinone-8) (NADPHQR2)
   H+ + NADPH + Ubiquinone-8 → NADP+ + Ubiquinol-8  (cytosol)
   Genes: WP_092381600.1

7. NAD transhydrogenase (NADTRHD), EC 1.6.1.3
   NAD+ + NADPH → NADH + NADP+  (cytosol)
   Genes: WP_092377480.1

8. Nitrite Reductase (NADH) (NTRIR2x), EC 1.7.1.4
   5 H+ + 3 NADH + Nitrite → 2 H2O + 3 NAD+ + Ammonium  (cytosol)
   Genes: WP_092378541.1 and WP_092378546.1

9. QRr
   H+ + NADPH + Ubiquinone → NADP+ + Ubiquinol  (cytosol)
   Genes: WP_092381247.1

10. Thioredoxin reductase (NADPH) (TRDR), EC 1.8.1.9
   H+ + NADPH + Oxidized thioredoxin → NADP+ + Reduced thioredoxin  (cytosol)
   Genes: WP_092375859.1 or WP_092380818.1 or WP_092381341.1 or WP_092381646.1 or WP_092382721.1

11. CYO1a
   2 H+ [cytosol] + 2 Ferricytochrome c [cytosol] + Ubiquinol [cytosol] → 2 H+ [extracellular space] + 2 Ferrocytochrome c C42H53FeN8O6S2 [cytosol] + Ubiquinone [cytosol]
   Genes: WP_092382312.1 and WP_092382313.1 and WP_092382314.1

12. CYO1b
   0.5 O2 + 2 Ferrocytochrome c C42H53FeN8O6S2 → H2O + 2 Ferricytochrome c  (cytosol)
   Genes: WP_092382197.1 and WP_092382306.1 and WP_092382311.1 and WP_092382511.1

13. Cytochrome oxidase bd (menaquinol-8: 2 protons) (periplasm) (CYTBD2pp)
   2 H+ [cytosol] + Menaquinol 8 [cytosol] + 0.5 O2 [cytosol] → H2O [cytosol] + Menaquinone 8 [cytosol] + 2 H+ [periplasm]
   Genes: WP_092375752.1 and WP_092380613.1 and WP_092380614.1 and WP_092380615.1

14. L-Lactate dehydrogenase (menaquinone) (L_LACD3), EC 1.1.2.3
   L-Lactate + Menaquinone 8 → Menaquinol 8 + Pyruvate  (cytosol)
   Genes: WP_092380393.1 or (WP_092376870.1 and WP_092376872.1 and WP_092377537.1)

15. NADH dehydrogenase (menaquinone-8 & 0 protons) (NADH10)
   H+ + Menaquinone 8 + NADH → Menaquinol 8 + NAD+  (cytosol)
   Genes: WP_092380011.1 or WP_092380697.1 or WP_092382888.1

16. NADPH Quinone Reductase (Menaquinone-8) (NADPHQR3)
   H+ + Menaquinone 8 + NADPH → Menaquinol 8 + NADP+  (cytosol)
   Genes: WP_092382888.1

17. Dimethyl sulfoxide reductase (Demethylmenaquinol 8) (DMSOR2e)
   2-Demethylmenaquinol 8 [cytosol] + Dimethyl sulfoxide [extracellular space] → 2-Demethylmenaquinone 8 [cytosol] + Dimethyl sulfide [extracellular space] + H2O [extracellular space]

18. NADH dehydrogenase (demethylmenaquinone-8 & 0 protons) (NADH9)
   2-Demethylmenaquinone 8 + H+ + NADH → 2-Demethylmenaquinol 8 + NAD+  (cytosol)
   Genes: WP_092380011.1 or WP_092380697.1